resveratrol biosynthesis

Organism: Olea europaea var. sylvestris
Source: Oeuropaea_sylvestrisCyc enzyme list, placed on PMN pathways by enzyme name (computationally predicted pathway/genome database)

Reactions in order:
1. 2 H+ + (E)-4-coumaroyl-CoA + H2O + 3 malonyl-CoA => 4 coenzyme A + 3 CO2 + p-coumaroyltriacetate (EC 2.3.1; RXN-7577)
   no enzyme is linked to this step in the database
2. H+ + (E)-4-coumaroyl-CoA + 2 malonyl-CoA => bis-noryangonin + 3 coenzyme A + 2 CO2 (EC 2.3.1; RXN-7575)
   enzyme: bis-noryangonin synthase, encoded by Oeu055642.1, Oeu061503.1, Oeu063218.1
3. 3 H+ + (E)-4-coumaroyl-CoA + 3 malonyl-CoA => trans-resveratrol + 4 coenzyme A + 4 CO2 (EC 2.3.1.95; RXN-87)
   no enzyme is linked to this step in the database
4. p-coumaroyltriacetate => p-coumaroyltriacetic acid lactone + H2O (RXN-7578; spontaneous)
   follows step 1

Genes (3): Oeu055642.1, Oeu061503.1, Oeu063218.1

Identifier: PWY-84
Pathway class: Stilbene Biosynthesis; Stilbene Phytoalexin Biosynthesis
Linked pathways: (E)-4-coumaroyl-CoA -> phenylpropanoid biosynthesis
Evidence in the reference record: computational

Summary (from the reference record of this pathway):
General background: Resveratrol (3,5,4'-trihydroxystilbene) is the major polyphenol produced in a restricted number of plant genera with Vitis, Arachis and Pinus as the prime representatives where it is formed as a general response to biotic and abiotic stress. Resveratrol has been recognized as a stilbene-type phytoalexin [PMID 8421520] [PMID 9127691] and represents a parent compound of a family of molecules such as glucosides (e.g. piceid) [PMID 12697026], methylated derivatives (e.g. pterostilbene) and oligomers (α-viniferin, ε-viniferin) [PMID 10552833] with some of them expressing a higher fungicide toxicity than resveratrol itself. The enzyme, stilbene synthase (STS), catalyzing the formation of either resveratrol from p-coumaryl-CoA and/or pinosylvin (pinosylvin metabolism) from cinnamoyl-CoA belongs to the plant specific polyketide synthases and is closely related to the chalcone synthase(s) (CHS) [PMID 2033084] [PMID 8083886]. However, and although both enzymes use the same condensation mechanism up to the tetraketide intermediate the ring closure is different leading to resveratrol via a aldol-type cyclization and decarboxylation (STS) and to naringenin chalcone by means of a Claisen-type cyclization (CHS) [PMID 11432743]. While chalcone synthase is present in most higher plants stilbene synthase has a much more resticted distribution in the plant kingdom. It has been demonstrated that CHS and STS share a high similarity on the DNA and protein level [PMID 2450022] and that the enzyme(s) activity and specificity can be altered by just a few changes on the nucleotide level [PMID 2200709] [PMID 2033084] [PMID 1400374] [PMID 8083886]. Stilbenes have been shown to possess a number of attributes that makes them a desirable compound class for genetic engineering. The introduction of stilbene synthase to plant species devoid of this enzymes leads to the formation of resveratrol [PMID 2103451] and its 3-O-glucosid (piceid) [PMID 8421520], at the same time diminishing the content of the antinutritive sinapate esters in Brassica napus [PMID 16160820] (sinapate ester biosynthesis) or enhancing the tolerance against the grapevine mold Botrytis cinera [PMID 11432907]. The often observed glucosylation of resveratrol has been discussed as protective measure to prevent molecules from enzymic oxidation and therefore extending the half-life of these compounds in the cell [PMID 12697026]. The increase or introduction of resveratrol and its derivatives in plants is highly beneficial for the human diet since stilbenes have been demonstrated to have cardioprotective effects and anticancer properties [PMID 15517885] [PMID 9127691]. About the pathway: Resveratrol is synthesized from p-coumaroyl-CoA and 3 molecules of malonyl-CoA. The enzyme stilbene (or resveratrol) synthase is not very specific and can also accept other CoA esters, aliphatic as well as aromatic ones as primers for poylyketide synthesis including substrates not being present in plants [PMID 12620343] [PMID 11432743]. It is therefore considered as one of the major generators of carbon skeleton diversity in natural products. A common observation for this type of reactions is the occurrence of derailment products such as bis-noryangonin and p-coumaroyltriacetic acid lactone. The formation of bis-noryangonin has been detected in most stilbene synthase catalyzed reactions [PMID 12620343] [PMID 11432743] and has been described as an artificial bye-product of the chalcone/stilbene synthase reaction after the addition of 2 malonyl-CoA [PMID 1155951]. However, the enzyme responsible for the catalysis of bisnoryangonin, i.e. styrylpyrone synthase has been partially purified from Equisetum arvense and demonstrated to be different from chalcone oder stilbene synthase. The enzyme also accepts with lower efficiency caffeoyl-CoA which leads to the formation of hispidin (hispidin) representing another styrylpyrone detected in this more primitive gametophyte. The formation of p-coumaroyltriacetic acid lactone is catalyzed by a novel enzyme distinct from stilbene synthase [PMID 10469148]. The enzyme converts p-coumaryl-CoA and 3 molecules of malonyl-CoA to a novel pyrone, a linear tetraketide which has been elongated but not cyclized, i.e. p-coumaroyltriacetate. The final cyclization to p-coumaryltriacetic acid lactone occurs spontaneously.
